Photosystem I in Humisphaera borealis M1803

Genome GCF_015169395.1 (Planctomycetota); 2 of 17 orthologous groups present.

- Ycf3, Photosystem I assembly protein Ycf3, contains TPR repeats (COG5713): IPV69_RS24650 (WP_206292387.1, 106 aa)
- Ycf37, Photosystem I assembly protein Ycf37, contains TPR repeats (COG5714): IPV69_RS09530 (WP_206294873.1, 227 aa)
Not found in this genome: PsaA (COG5701), PsaB (COG5702), PsaC (COG5703), PsaD (COG5704), PsaE (COG5705), PsaF (COG5706), PsaI (COG5707), PsaJ (COG5708), PsaK (COG5709), PsaL (COG5710), PsaM (COG5711), Ycf4 (COG5712), Ycf33 (COG5715), LHCA5 (COG5743), PsaX (COG5745)
